L-tyrosine degradation I

Organism: Physcomitrella patens
Source: MossCyc enzyme list, placed on PMN pathways by enzyme name (computationally predicted pathway/genome database)

Identifier: TYRFUMCAT-PWY
Synonyms: tyrosine fumarate catabolism
Pathway class: L-tyrosine Degradation
Evidence in the reference record: computational

Summary (from the reference record of this pathway):
This pathway of L-tyrosine degradation has been characterized in mammals, some bacteria, and the fungi Aspergillus nidulans and Aspergillus fumigatus [PMID 9734339, 7568087, 15262943, 19028908] and reviewed in [PMID 15581571] and [PMID 11567547]. L-Phenylalanine degradation shares this pathway after its initial hydroxylation to L-tyrosine (see MetaCyc pathway L-phenylalanine degradation I (aerobic)). Aspergillus nidulans also degrades phenylacetate via 2-hydroxyphenylacetate to homogentisate using this pathway [PMID 7673153]. The pathway ends in intermediates of central metabolism, as indicated by the pathway links. Deficiencies of enzymes in this pathway have been associated with several human genetic disorders (as indicated in the comments for the individual enzymes in this pathway). Homogentisate is a central intermediate. In addition to being further catabolized, it can also be a biosynthetic precursor for melanins (in [PMID 8071207]), and is used by higher plants in the biosynthesis of plastoquinone and tocopherols (in [PMID 15157070] and reviewed in [PMID 15581571]) (see MetaCyc pathways plastoquinol-9 biosynthesis I and vitamin E biosynthesis (tocopherols)).

This pathway does not occur in Escherichia coli and Salmonella, which cannot utilize L-tyrosine as a carbon and energy source (McFall, E. and Newman E. G. in [Neidhardt87]). The pathway is also lacking in the yeast Saccharomyces cerevisiae which uses a limited number of carbon sources for growth, but can use most amino acids as sole nitrogen source (in [PMID 15933030]) (see MetaCyc pathways L-phenylalanine degradation II (anaerobic) and L-phenylalanine degradation III).

A variation of this pathway has been reported in some Gram positive bacteria that can degrade L-tyrosine via 2,5-dihydroxyphenylacetate (homoprotocatechuate), rather than homogentisate, to pyruvate and succinate [PMID 931949, 20216]. Another variation has been shown in the gram positive bacterium Nocardia sp. 239 which can degrade L-tyrosine to homogentisate via p-hydroxyphenylpyruvate, p-hydroxyphenylacetaldehyde, and p-hydroxyphenylacetate. D- and L-phenylalanine were similarly degraded by this organism via the corresponding non-hydroxylated compounds [deBoer88a]. There is also evidence that the yeast Yarrowia lipolytica can degrade tyrosine to homogentisate through these intermediates [PMID 11472920]. Among the archaea, however, there is little information regarding aromatic amino acid degradation, even in the well studied hyperthermophile Pyrococcus furiosus (in [PMID 15803651]), although a preliminary pathway has been proposed [PMID 8206994].

Reaction steps:
1. L-tyrosine + 2-oxoglutarate <=> 3-(4-hydroxyphenyl)pyruvate + L-glutamate (EC 2.6.1.1, 2.6.1.57, 2.6.1.5, 2.6.1.27; TYROSINE-AMINOTRANSFERASE-RXN)
   enzyme: aromatic-amino-acid transaminase, encoded by Pp3s42_170, Pp3s32_480
   enzyme: tyrosine aminotransferase, encoded by Pp3c20_8270, Pp3c25_6670, Pp3c22_9790, Pp3c22_9793
2. 3-(4-hydroxyphenyl)pyruvate + dioxygen => CO2 + homogentisate (EC 1.13.11.27; 4-HYDROXYPHENYLPYRUVATE-DIOXYGENASE-RXN)
   enzyme: 4-hydroxyphenylpyruvate dioxygenase, encoded by Pp3c2_15470, Pp3c19_1590, Pp3c1_27020
3. dioxygen + homogentisate => H+ + 4-maleyl-acetoacetate (EC 1.13.11.5; HOMOGENTISATE-12-DIOXYGENASE-RXN)
   enzyme: homogentisate oxygenase, encoded by Pp3c16_940
4. 4-maleyl-acetoacetate => 4-fumaryl-acetoacetate (EC 5.2.1.2; MALEYLACETOACETATE-ISOMERASE-RXN)
   no enzyme is linked to this step in the database
5. 4-fumaryl-acetoacetate + H2O => fumarate + acetoacetate + H+ (EC 3.7.1.2; FUMARYLACETOACETASE-RXN)
   enzyme: fumarylacetoacetate hydrolase, encoded by Pp3c13_16620, Pp3c4_7990

Genes (12): Pp3s42_170, Pp3c20_8270, Pp3s32_480, Pp3c25_6670, Pp3c22_9790, Pp3c22_9793, Pp3c2_15470, Pp3c19_1590, Pp3c1_27020, Pp3c16_940, Pp3c13_16620, Pp3c4_7990
